One subsystem of EMBL GEMs Streptomyces tsukubensis F601, a genome-scale metabolic model of Streptomyces tsukubensis F601: 7 reactions and 1 gene.
The model file names no subsystems; reactions are grouped by the subsystem or pathway that their identifiers have in BiGG, VMH, KEGG or MetaCyc, so a group may be only a fragment of its pathway.

reaction | equation | compartment | EC | gene rule | PMID
FMN dependent monooxygenase  ethanesulfonate | O2 + Ethanesulfonate + Flavin mononucleotide reduced → Acetaldehyde + FMN + H+ + H2O + Sulfite | cytosol | - | WP_077973388.1 | -
FmnRD dependent monooxygenase  methanesulfonate | Methanesulfonate + O2 + Flavin mononucleotide reduced → Formaldehyde + FMN + H+ + H2O + Sulfite | cytosol | - | WP_077973388.1 | -
FMN dependent monooxygenase  butanesulfonate | O2 + Butanesulfonate + Flavin mononucleotide reduced → Butanal + FMN + H+ + H2O + Sulfite | cytosol | - | WP_077973388.1 | -
FMN dependent monooxygenase  hexanesulfonate | O2 + Flavin mononucleotide reduced + Hexanesulfonate → FMN + H+ + H2O + Sulfite + Hexanal | cytosol | - | WP_077973388.1 | -
FMN dependent monooxygenase  taurine | O2 + Taurine + Flavin mononucleotide reduced → FMN + H+ + H2O + Sulfite + Aminoacetaldehyde | cytosol | - | WP_077973388.1 | -
FMN dependent monooxygenase  sulfoacetate | O2 + Flavin mononucleotide reduced + Sulfoacetate → FMN + Glyoxylate + H+ + H2O + Sulfite | cytosol | - | WP_077973388.1 | -
FMN dependent monooxygenase  isethionate | O2 + Flavin mononucleotide reduced + Isethionate → FMN + Glycolaldehyde + H+ + H2O + Sulfite | cytosol | - | WP_077973388.1 | -

Subsystem: Phosphate and sulfur